2787628.3 (emmamglass/ProbioticsAndWomensHealth), a genome-scale metabolic model of Treponema peruense: subsystems with one or two reactions
The model file names no subsystems; reactions are grouped by the subsystem or pathway that their identifiers have in BiGG, VMH, KEGG or MetaCyc, so a group may be only a fragment of its pathway.
Identifiers like vbc:C5Q97_18630 are KEGG genes, often of other species, which seem to stand in for this genome's matching genes.

Benzoate degradation
- 4-Carboxymuconolactone + H+ => CO2 + 3-oxoadipate-enol-lactone in the cytosol. 4-Carboxymuconolactone carboxy-lyase (EC 4.1.1.44), encoded by vbc:C5Q97_18630 or ddt:AAY81_03245 or tsu:Tresu_1985 or caer:CSV91_00035 or lho:LOOC260_112480.
- 3-oxoadipate-enol-lactone + H2O <=> 3-Oxoadipate + H+ in the cytosol. 4-Carboxymethylbut-3-en-4-olide enol-lactonohydrolase (EC 3.1.1.24), encoded by mamo:A6B35_32460 or psyc:DABAL43B_0909.

Chloroalkane and chloroalkene degradation
- Ethyne + H2O + ATP + H+ + Reducedferredoxin <=> Ethylene + ADP + Phosphate + Oxidizedferredoxin in the cytosol. Reduced Ferredoxin:Acetylene Oxidoreductase (Atp-Hydrolysing) (EC 1.18.6.1), encoded by capr:EQM14_11955 or hhk:HH1059_12170 or fhw:RN87_10125.
- cis-3-Chloro-2-propene-1-ol + NAD <=> cis-3-Chloroallyl aldehyde + NADH + H+ in the cytosol. cis-3-Chloro-2-propene-1-ol:NAD+ oxidoreductase (EC 1.1.1.1), encoded by tphg:FUT81_02790.

Inositol phosphate metabolism
- scyllo-Inositol + NADP <=> 2-Inosose + NADPH + H+ in the cytosol. scyllo-inositol:NADP+ oxidoreductase (EC 1.1.1.-, 1.1.1.371), encoded by eav:EH197_02930.

Limonene and pinene degradation
- NAD + Perillyl alcohol <=> Perillaldehyde + NADH + H+ in the cytosol. Perillyl-alcohol:NAD+ oxidoreductase (EC 1.1.1.144), encoded by ag:AAC25032.
- (4S,7R)-4-Isopropenyl-7-methyl-2-oxo-oxepanone + H2O => (3S)-6-Hydroxy-3-isopropenyl-heptanoate + H+ in the cytosol. 4-isopropenyl-7-methyloxepan-2-one lactonohydrolase (EC 3.1.1.83), encoded by trz:GWP43_03535 or lmoi:VV02_16325.

Carbon fixation in photosynthetic organisms
- D-fructose-6-phosphate + Glyceraldehyde3-phosphate <=> D-Xylulose5-phosphate + D-Erythrose4-phosphate in the cytosol. Transketolase, Putative (EC 2.2.1.1), encoded by tsu:Tresu_1465.
- Glycerone-phosphate + D-Erythrose4-phosphate <=> Sedoheptulose 1,7-bisphosphate in the cytosol. Sedoheptulose 1,7-Bisphosphate D-Glyceraldehyde-3-Phosphate-Lyase (EC 4.1.2.-, 4.1.2.13), encoded by tsu:Tresu_1054.

Caprolactam degradation
- 2-Oxepanone + H2O => 6-Hydroxyhexanoate + H+ in the cytosol. epsilon-Caprolactone lactonohydrolase (EC 3.1.1.-, 3.1.1.17), encoded by trz:GWP43_03535 or psl:Psta_4204 or lmoi:VV02_16325.

lactose degradation II
- 3-Ketolactose + H2O <=> beta-D-Glucose + 3-Keto-beta-D-galactose in the cytosol. 3-Ketolactose Hydrolase (EC 3.2.1.23), encoded by pmw:B2K_29645 or pms:KNP414_06207 or fmg:HYN48_03960 or tsu:Tresu_1792 or lrs:PX52LOC_03356.

Phosphonate and phosphinate metabolism
- Demethylphosphinothricin + Acetyl-CoA <=> N-Adpt + CoA + H+ in the cytosol. acetyl-CoA:demethylphosphinothricin N-acetyltransferase (EC 2.3.1.-, 2.3.1.183), encoded by mmw:Mmwyl1_0493.
- Ciliatine + Pyruvate <=> Phosphonoacetaldehyde + L-Alanine in the cytosol. (2-Aminoethyl)phosphonate:pyruvate aminotransferase (EC 2.6.1.37), encoded by cdf:CD630_07400.

molybdenum cofactor biosynthesis
- Molybdopterin + ATP <=> 5'-O-{[({[(5aR,8R,9aR)-2-amino-4-oxo-6-sulfanyl-7-sulfido-3,5,5a,8,9a,10-hexahydro-4H-pyrano[3,2-g]pteridin-8-yl]methoxy}phosphinato)oxy]phosphinato}adenosine + PPi in the cytosol. ATP:molybdopterin adenylyltransferase (EC 2.7.7.75), encoded by rpne:NCTC8284_03738.
- Molybdate + 5'-O-{[({[(5aR,8R,9aR)-2-amino-4-oxo-6-sulfanyl-7-sulfido-3,5,5a,8,9a,10-hexahydro-4H-pyrano[3,2-g]pteridin-8-yl]methoxy}phosphinato)oxy]phosphinato}adenosine + H+ <=> Mo-molybdopterin + H2O + AMP in the cytosol. Adenylyl-Molybdopterin:Molybdate Molybdate Transferase (Amp-Forming) (EC 2.10.1.1), encoded by csq:CSCA_2750 or aai:AARI_04680 or iva:Isova_2221.

Biosynthesis of unsaturated fatty acids
- 3-Oxostearoyl-CoA + NADPH + H+ <=> 3-Hydroxystearoyl-CoA + NADP in the cytosol. rxn07573 (EC 1.1.1.-), encoded by mmob:F6R98_01050 or lrz:BJI69_17755 or tsu:Tresu_0960 or tsu:Tresu_0406 or rgn:RGna_16070.

Styrene degradation
- Acrylamide + H2O => Acrylate + NH3 in the cytosol. Acrylamidase (EC 3.5.1.4), encoded by lagg:B0E33_10030 or vei:Veis_0353.

Tryptophan metabolism
- Indole-3-acetamide + H2O => Indoleacetate + NH3 in the cytosol. Indole Acetamide Hydrolase (EC 3.5.1.4), encoded by lagg:B0E33_10030 or vei:Veis_0353.

Lipoic acid metabolism
- Apoprotein + Octanoyl-ACP <=> Protein N6-(octanoyl)lysine + H+ + ACP in the cytosol. octanoyl-[acp]:protein N6-octanoyltransferase (EC 2.3.1.181), encoded by pcre:NCTC12858_00622.

Aminoacyl-tRNA biosynthesis
- Glu-tRNA(Gln) + H2O + ATP + L-Glutamine <=> Gln-tRNA(Gln) + ADP + Phosphate + L-Glutamate + H+ in the cytosol. Glu-Trna(Gln):L-Glutamine Amido-Ligase(Adp-Forming) (EC 6.3.5.7), encoded by tsu:Tresu_0398 or tsu:Tresu_0397 or tbe:Trebr_0309 or tsu:Tresu_0396.
- Asn-tRNA(Asn) + ADP + Phosphate + L-Glutamate + 2 H+ <=> Asp-tRNA(Asn) + H2O + ATP + L-Glutamine in the cytosol. Asp-tRNA(Asn):L-glutamine amido-ligase (ADP-forming) (EC 6.3.5.6), encoded by tsu:Tresu_0398 or tsu:Tresu_0397 or tbe:Trebr_0309 or tsu:Tresu_0396.

Phenylpropanoid biosynthesis
- beta-D-Glucosyl-2-coumarinate + H2O <=> 2-Coumarinate + beta-D-Glucose in the cytosol. Beta-D-Glucosyl-2-Coumarinate Glucohydrolase (EC 3.2.1.21), encoded by csr:Cspa_c02700 or pms:KNP414_05526 or noa:BKM31_32915.

Biotin metabolism
- BIOT + ATP => Biotinyl-5-AMP + PPi in the cytosol. Biotin:CoA ligase (AMP-forming) (EC 6.2.1.11, 6.3.4.10, 6.3.4.11), encoded by tsu:Tresu_2219 or tsu:Tresu_0085 or wci:WS105_0555.
- Apo-[carboxylase] + Biotinyl-5-AMP <=> Holo-[carboxylase] + AMP + 2 H+ in the cytosol. Biotinyl-5'-AMP:apo-[carboxylase] ligase (AMP-forming) (EC 6.3.4.10, 6.3.4.11, 6.3.4.15), encoded by tsu:Tresu_2219 or tsu:Tresu_0085 or wci:WS105_0555.

Ascorbate and aldarate metabolism
- L-Galactose + NAD <=> L-Galactono-1,4-lactone + NADH + H+ in the cytosol. L-Galactose:Nad+ 1-Oxidoreductase (EC 1.1.1.122, 1.1.1.316), encoded by palb:EJC50_26820.
- L-Gulonolactone + H2O <=> Gulonate + H+ in the cytosol. L-Gulono-1,4-lactone lactonohydrolase (EC 3.1.1.17, 3.1.1.25), encoded by psl:Psta_4204.

Taurine and hypotaurine metabolism
- ATP + Acetate <=> Acetylphosphate + ADP in the cytosol. Acetate Kinase (Ec:2.7.2.1) (EC 2.7.2.15), encoded by tsu:Tresu_0074.
- Phosphate + Acetyl-CoA <=> CoA + Acetylphosphate in the cytosol. Acetyl-Coa:Phosphate Acetyltransferase (EC 2.3.1.8), encoded by tsu:Tresu_2163.

dTDP-3-acetamido-alpha-D-fucose biosynthesis
- dTDP-3-amino-3,6-dideoxy-alpha-D-galactopyranose + 2-Oxoglutarate <=> TDP-3-keto-6-deoxy--alphaD-galactose + L-Glutamate in the cytosol. Dtdp-3-Amino-3,6-Dideoxy-Alpha-D-Galactopyranose:2-Oxoglutarate Aminotransferase (EC 2.6.1.90), encoded by ag:AAS55722.
- dTDP-4-oxo-6-deoxy-D-glucose <=> TDP-3-keto-6-deoxy--alphaD-galactose in the cytosol. Dtdp-4-Dehydro-6-Deoxy-Alpha-D-Glucopyranose:Dtdp-3-Dehydro-6-Deoxy-Alpha-D-Galactopyranose Isomerase (EC 5.3.2.3), encoded by ag:AAS55720.

beta-alanine biosynthesis II
- ATP + CoA + Propionate => PPi + AMP + H+ + Propionyl-CoA in the cytosol. Propionate--Coa Ligase (EC 6.2.1.1, 6.2.1.17), encoded by tbe:Trebr_2154.

glycerol degradation V
- Glycerone + Phosphoenolpyruvate => Pyruvate + Glycerone-phosphate in the cytosol. Phosphoenolpyruvate:glycerone phosphotransferase (EC 2.7.1.121), encoded by plap:EAO79_14435.

Steroid hormone biosynthesis
- Estrone 3-sulfate + H2O => Estrone + Sulfate + H+ in the cytosol. Estrone 3-sulfate sulfohydrolase (EC 3.1.6.1, 3.1.6.2), encoded by vir:X953_15095.

D-Arginine and D-ornithine metabolism
- D-Arginine + 2-Oxo acid <=> 2-Oxo-5-guanidinopentanoate + D-Amino acid in the cytosol. D-Arginine:2-oxoglutarate aminotransferase (EC 2.6.1.21), encoded by capr:EQM14_04930.
- D-Ornithine + 2-Oxo acid <=> 2-Oxo-5-aminovalerate + D-Amino acid in the cytosol. D-Ornithine:2-oxoglutarate aminotransferase (EC 2.6.1.21), encoded by capr:EQM14_04930.

Lysine degradation
- D-Lysine + 2-Oxo acid <=> 2-Oxo-6-aminocaproate + D-Amino acid in the cytosol. D-Lysine:2-oxocarboxylate aminotransferase (EC 2.6.1.21), encoded by capr:EQM14_04930.
- Butyryl-CoA + NAD <=> NADH + H+ + Crotonyl-CoA in the cytosol. Crotonyl-Coa Reductase (Nad+) (EC 1.3.1.44, 1.3.8.1), encoded by tsu:Tresu_0174.

Biosynthesis of ansamycins
- Aminofructose 6-phosphate + ribose-5-phosphate <=> Iminoerythrose 4-phosphate + Sedoheptulose7-phosphate in the cytosol. 1-deoxy-1-imino-D-erythrose 4-phosphate synthase (EC 2.2.1.1), encoded by tsu:Tresu_1465.

Biosynthesis of vancomycin group antibiotics
- (S)-4-Hydroxymandelate + FMN <=> 4-Hydroxybenzoylformate + FMNH2 in the cytosol. rxn04482, encoded by cpe:CPE1878.

Naphthalene degradation
- (2-Naphthyl)methanol + NAD <=> 2-Naphthaldehyde + NADH + H+ in the cytosol. Alcohol:Nad+ Oxidoreductase (EC 1.1.1.1), encoded by tphg:FUT81_02790.
- 1-Naphthalenemethanol + NAD <=> 1-Naphthaldehyde + NADH + H+ in the cytosol. 1-Hydroxymethylnaphthalene:Nad+ Oxidoreductase (EC 1.1.1.1), encoded by tphg:FUT81_02790.

Fatty Acid Degradation
- 1-Alcohol + NAD <=> RCHO + NADH + H+ in the cytosol. primary_alcohol:NAD+ oxidoreductase (EC 1.1.1.1, 1.1.1.71), encoded by tphg:FUT81_02790.

Tyrosine metabolism
- 3,4-Dihydroxymandelaldehyde + NADH + H+ <=> 3,4-Dihydroxyphenylethyleneglycol + NAD in the cytosol. 3,4-Dihydroxyphenylglycolaldehyde Reductase (EC 1.1.1.1), encoded by tphg:FUT81_02790.
- 2 p-hydroxyphenylpyruvate + O2 => 2 4-Hydroxyphenylacetate + 2 CO2 in the cytosol. 4-Hydroxyphenylpyruvate:oxygen oxidoreductase (decarboxylating) (EC 1.2.3.13), no gene assigned.

nylon-6 oligomer degradation
- N-(6-Aminohexanoyl)-6-aminohexanoate + H2O <=> 2 Epsilcapramine in the cytosol. N-(6-Aminohexanoyl)-6-aminohexanoate amidohydrolase (EC 3.5.1.46), encoded by ag:BAA05087.

enterobacterial common antigen biosynthesis
- UDP-N-acetylglucosamine + Undecaprenylphosphate <=> Undecaprenyl diphospho N-acetyl-glucosamine + UMP in the cytosol. Udp-N-Acetyl-D-Glucosamine:Undecaprenyl-Phosphate N-Acetyl-D-Glucosamine Phosphotransferase (EC 2.7.8.33), encoded by tbe:Trebr_0975.

Synthesis and degradation of ketone bodies
- (R)-3-Hydroxybutanoate + NAD <=> Acetoacetate + NADH + H+ in the cytosol. 3-Hydroxybutanoate:Nad+ Oxidoreductase, Glyoxysome (EC 1.1.1.30), encoded by trm:JO41_05685.

N-Glycan biosynthesis
- Dolichyl phosphate + H+ + GDP-mannose <=> Dolichyl phosphate D-mannose + GDP in the cytosol. GDPmannose:dolichyl-phosphate O-beta-D-mannosyltransferase (EC 2.4.1.83), encoded by mag:amb1082.

cyanate degradation
- H+ + H2CO3 <=> H2O + CO2 in the cytosol. Carbonic acid hydro-lyase (EC 4.2.1.1), encoded by alg:AQULUS_11450.

superpathway of seleno-compound metabolism
- O-Acetyl-L-serine + Selenide <=> Acetate + Selenocysteine in the cytosol. O3-Acetyl-L-serine acetate-lyase (adding hydrogen sulfide) (EC 2.5.1.47), encoded by tsu:Tresu_1570.

nitrite-dependent anaerobic methane oxidation
- 2 NO <=> O2 + N2 in the cytosol. R09996, no gene assigned.

L-lysine biosynthesis I
- Pyruvate + L-Aspartate4-semialdehyde => Dihydrodipicolinate + 2 H2O + H+ in the cytosol. L-Aspartate-4-Semialdehyde Hydro-Lyase (Adding Pyruvate And Cyclizing) (EC 4.2.1.52), no gene assigned.

L-leucine degradation I
- NAD + CoA + 4MOP <=> Isovaleryl-CoA + NADH + CO2 in the cytosol. 4-Methyl-2-Oxopentanoate:Nad+ Oxidoreductase (Coa-Mehtylpropanoylating) (EC 1.2.1.25), no gene assigned.

nitrate reduction V (assimilatory)
- Nitrite + 3 NADH-P-OR-NOP + 4 H+ <=> 3 NAD(P)+ + 2 H2O + NH3 in the cytosol. Nitrite reductase (NAD(P)H) (EC 1.7.1.4), no gene assigned.

poly(ribitol phosphate) wall teichoic acid biosynthesis I (B. subtilis)
- Undecaprenyl diphospho N-acetyl-glucosamine + UDP-N-acetyl-D-mannosamine <=> N-Acetyl-beta-D-mannosaminyl-1,4-N-acetyl-D- glucosaminyldiphosphoundecaprenol + UDP in the cytosol. Udp-N-Acetyl-D-Mannosamine:N-Acetyl-Beta-D-Glucosaminyldiphosphoundecaprenol Beta-1,4-N-Acetylmannosaminyltransferase (EC 2.4.1.187), no gene assigned.

4-aminophenol degradation
- p-Aminophenol + H2O + H+ <=> Quinol + NH3 in the cytosol. benzene-1,4-diol synthase (EC 3.5.4.-), no gene assigned.

L-methionine biosynthesis IV (archaea)
- 2 Reduced-ferredoxins + 3 H+ + H2S + L-Aspartate4-semialdehyde <=> 2 Oxidized-ferredoxins + H2O + Homocysteine in the cytosol. rxn41427_c (EC 2.8.1.m), no gene assigned.

Bisphenol degradation
- H2O + 4-Hydroxyphenylacetate <=> Acetate + Quinol in the cytosol. aryl-ester hydrolase (EC 3.1.1.-, 3.1.1.2), no gene assigned.

gibberellin biosynthesis IV (Gibberella fujikuroi)
- Gibberellin A14 + NADPH + O2 <=> NADP + CO2 + 4 H+ + Gibberellin A4 in the cytosol. RXN-7619 (EC 1.14.-.-), no gene assigned.

oleoresin monoterpene volatiles biosynthesis
- Geranyldiphosphate => (-)-beta-Phellandrene + PPi + H+ in the cytosol. (-)-Beta-Phellandrene Synthase (EC 4.2.3.52), no gene assigned.

nitrate reduction I (denitrification)
- Nitrite [extracellular] + Nitrate [extracellular] <=> Nitrite [cytosol] + Nitrate [cytosol]. Trans-Rxn0-239.Cp, no gene assigned.

mevalonate pathway II (archaea)
- H+ + 5-phosphomevalonate => H2O + CO2 + Isopentenyl phosphate in the cytosol. phosphomevalonate decarboxylase, no gene assigned.

iron reduction and absorption
- 2 Fe2+ [extracellular] <=> 2 Fe2+ [cytosol]. RXN-9458.ce, no gene assigned.

superpathway of phospholipid biosynthesis I (bacteria)
- Glycerol-3-phosphate + strcoa <=> CoA + 1-octadecanoyl-sn-glycerol 3-phosphate in the cytosol. Acyl-Coa:Sn-Glycerol-3-Phosphate 1-O-Acyltransferase (EC 2.3.1.15), no gene assigned.

rubber biosynthesis
- Isopentenyldiphosphate + Farnesyldiphosphate => trans,trans,cis-Geranylgeranyl diphosphate + PPi + H+ in the cytosol. Farnesyl Diphosphate:Isopentenyl Diphosphate Farnesyl Cistransferase (EC 2.5.1.-), no gene assigned.

1,3-propanediol biosynthesis (engineered)
- D-Glucose [extracellular] + H+ [extracellular] <=> D-Glucose [cytosol] + H+ [cytosol]. D-glucose transport in via proton symport, no gene assigned.

nitrogen fixation II (flavodoxin)
- 6 Reduced-flavodoxins + H2O + ATP + 7 H+ + N2 <=> 6 Oxidized-flavodoxins + ADP + Phosphate + 2 NH3 in the cytosol. Reduced Flavodoxin:Dinitrogen Oxidoreductase (Atp-Hydrolysing) (EC 1.19.6.1), no gene assigned.

nitrogen fixation I (ferredoxin)
- 16 H2O + 16 ATP + N2 + 8 Reduced-ferredoxins <=> 16 ADP + 16 Phosphate + 2 NH3 + 6 H+ + H2 + 8 Oxidized-ferredoxins in the cytosol. NITROGENASE-RXN (EC 1.18.6.1), no gene assigned.